# Phosphonate and phosphinate metabolism - Xiashengella succiniciproducens
KEGG pathway alkq00440
Organism: Xiashengella succiniciproducens (Prokaryotes > Bacteria > Bacteroidota > Xiashengella)
Derived from the reference map by orthology, which does not show that the pathway is active here.
Class: Metabolism > Metabolism of other amino acids

Natural products containing carbon-phosphorous bonds, so-called C-P compounds, are derivatives of phosphonate and phosphinate with substitution of alkyl group for hydrogen of phosphorus-hydrogen bonds. C-P compounds have been found in many organisms, but only protists and bacteria, mostly Actinobacteria, have biosynthetic capacity. A common reaction in the biosynthetic pathway is C-P bond forming reaction from phosphoenolpyruvate (PEP) to phosphonopyruvate (PnPy) catalyzed by PEP phosphomutase. 2-Aminoethylphosphonate (AEP) is the most abundant C-P compound in the natural world. AEP derivatives include phosphonoprotein, phosphonoglycan, and phosphonolipid. Other known C-P compounds are bioactive substances used in medicine (antibiotics) and agriculture (herbicide) such as fosfomycin, FR-33289, rhizocticin, and bialaphos.

Reactions:
- alpha-D-Ribose 1,2-cyclic phosphate 5-phosphate => D-Ribose 1,5-bisphosphate. alpha-D-Ribose 1,2-cyclic phosphate 5-phosphate + H2O <=> D-Ribose 1,5-bisphosphate (R10205, EC 3.1.4.55). Catalysed by phosphoribosyl 1,2-cyclic phosphate phosphodiesterase: M9189_06955.
- 2-Aminoethylphosphonate => Phosphonoacetaldehyde. 2-Aminoethylphosphonate + Pyruvate <=> Phosphonoacetaldehyde + L-Alanine (R04152, EC 2.6.1.37). Catalysed by 2-aminoethylphosphonate-pyruvate transaminase: M9189_00880.
